Organism: Pedobacter cryophilus. Proteins placed by automatic annotation (unreviewed entries).

Sub-pathway: IMP from hypoxanthine
Step 1 of 1: hypoxanthine phosphoribosyltransferase (EC 2.4.2.8). Genes: hpt (FA046_04345, A0A4U1C892)
  GMP + diphosphate = guanine + 5-phospho-alpha-D-ribose 1-diphosphate [RHEA:25424]
  IMP + diphosphate = hypoxanthine + 5-phospho-alpha-D-ribose 1-diphosphate [RHEA:17973]

Pathway: IMP biosynthesis via salvage pathway (purine metabolism) in Pedobacter cryophilus.
